Pathway: Degradation of flavonoids - Paenibacillus psychroresistens
KEGG pathway ppsc00946
Organism: Paenibacillus psychroresistens (Prokaryotes > Bacteria > Bacilli > Paenibacillus)
The steps and any description are KEGG's general ones. This genome's genes are matched to them by orthology.
Class: Metabolism > Biosynthesis of other secondary metabolites

## Reactions
  Rutin => Isoquercitrin. Rutin + H2O <=> Isoquercitrin + beta-L-Rhamnose (R13063, EC 3.2.1.40). Catalysed by alpha-L-rhamnosidase: EHS13_03875, EHS13_05160, EHS13_05190, EHS13_09210, EHS13_09685, EHS13_09805, EHS13_10205, EHS13_11975, EHS13_22215, EHS13_27155, EHS13_29300, EHS13_32155, EHS13_32680, EHS13_32685, EHS13_34900, EHS13_34940.
  Naringin => Naringenin 7-O-beta-D-glucoside. Naringin + H2O <=> Naringenin 7-O-beta-D-glucoside + beta-L-Rhamnose (R13064, EC 3.2.1.40). Catalysed by alpha-L-rhamnosidase: EHS13_03875, EHS13_05160, EHS13_05190, EHS13_09210, EHS13_09685, EHS13_09805, EHS13_10205, EHS13_11975, EHS13_22215, EHS13_27155, EHS13_29300, EHS13_32155, EHS13_32680, EHS13_32685, EHS13_34900, EHS13_34940.
